Molybdopterin biosynthesis in Oryzisolibacter propanilivorax

Class: Cofactor biosynthesis. Proteins placed by automatic annotation (unreviewed entries).

Member: molybdopterin synthase (EC 2.8.1.12). Genes: SAMN05428957_107127 (A0A1G9U1G1)
  2 [molybdopterin-synthase sulfur-carrier protein]-C-terminal-Gly-aminoethanethioate + cyclic pyranopterin phosphate + H2O = molybdopterin + 2 [molybdopterin-synthase sulfur-carrier protein]-C-terminal Gly-Gly + 2 H(+) [RHEA:26333]
Member: molybdopterin adenylyltransferase (EC 2.7.7.75). Genes: SAMN05428957_10932 (A0A1G9UK64)
  molybdopterin + ATP + H(+) = adenylyl-molybdopterin + diphosphate [RHEA:31331]
Member: molybdopterin molybdotransferase (EC 2.10.1.1). Genes: SAMN05428957_107132 (A0A1G9U1Y0)
  adenylyl-molybdopterin + molybdate = Mo-molybdopterin + AMP + H(+) [RHEA:35047]
Member: GTP 3',8-cyclase (EC 4.1.99.22). Genes: moaA (SAMN05428957_101521, A0A1G9PQ17)
  GTP + AH2 + S-adenosyl-L-methionine = (8S)-3',8-cyclo-7,8-dihydroguanosine 5'-triphosphate + 5'-deoxyadenosine + L-methionine + A + H(+) [RHEA:49576]
Member: cyclic pyranopterin monophosphate synthase (EC 4.6.1.17). Genes: moaC (SAMN05428957_10299, A0A1G9Q6W9)
  (8S)-3',8-cyclo-7,8-dihydroguanosine 5'-triphosphate = cyclic pyranopterin phosphate + diphosphate [RHEA:49580]
